One subsystem of 1445614.3 (emmamglass/ProbioticsAndWomensHealth), a genome-scale metabolic model of Actinotignum sanguinis: 6 reactions and 7 genes.
The model file names no subsystems; reactions are grouped by the subsystem or pathway that their identifiers have in BiGG, VMH, KEGG or MetaCyc, so a group may be only a fragment of its pathway.
Identifiers like asg:FB03_05900 are KEGG genes, often of other species, which seem to stand in for this genome's matching genes.

- Glycerone-phosphate + Glyceraldehyde3-phosphate <-> D-fructose-1,6-bisphosphate in the cytosol. Fructose-Bisphosphate Aldolase, Putative (EC 4.1.2.13), encoded by asg:FB03_05900.
- D-fructose-6-phosphate + ATP <-> ADP + H+ + D-fructose-1,6-bisphosphate in the cytosol. Phosphofructokinase (EC 2.7.1.11), encoded by actt:DDD63_04410 or asg:FB03_06760.
- 7,8-didemethyl-8-hydroxy-5-deazariboflavin + lactyl-(2)-diphospho-(5')-guanosine -> 10-[(2S,3S,4R)-5-{[(1S)-1-carboxylatoethyl phosphonato]oxy}-2,3,4-trihydroxypentyl]-8-hydroxy- 2,4-dioxo-2H,3H,4H,10H-pyrimido[4,5-b]quinolin-3-ide + H+ + GMP in the cytosol. (2S)-Lactyl-2-Diphospho-5'-Guanosine:7,8-Didemethyl-8-Hydroxy-5-Deazariboflavin Lactylphosphotransferase (EC 2.7.8.28), encoded by hoh:Hoch_0060.
- H4MPT + L-Serine <-> 5,10-Methylenetetrahydromethanopterin + H2O + Glycine in the cytosol. 5,10-methylenetetrahydromethanopterin:glycine hydroxymethyltransferase (EC 2.1.2.-, 2.1.2.1), encoded by gez:FE251_12625.
- S-(Hydroxymethyl)glutathione + NAD <-> NADH + H+ + S-Formylglutathione in the cytosol. RXN-2962 (EC 1.-.-.-, 1.1.1.284), encoded by asg:FB03_03950.
- S-Formylglutathione + H2O <-> GSH + Formate + H+ in the cytosol. S-FORMYLGLUTATHIONE-HYDROLASE-RXN (EC 3.1.2.12), encoded by kpd:CW740_09620.

Genes: asg:FB03_05900, actt:DDD63_04410, asg:FB03_06760, hoh:Hoch_0060, gez:FE251_12625, kpd:CW740_09620, asg:FB03_03950

Subsystem: Methane metabolism